Fatty acid beta-oxidation in Targowskia paracuniculus

Class: Lipid metabolism. Proteins placed by automatic annotation (unreviewed entries).

Member: 3-hydroxyacyl-CoA dehydrogenase (EC 1.1.1.35). Genes: B0187_01475 (A0A1T0AUQ6)
  a (3S)-3-hydroxyacyl-CoA + NAD(+) = a 3-oxoacyl-CoA + NADH + H(+) [RHEA:22432]
